PpGpp biosynthesis in Gallibacterium salpingitidis

Class: Purine metabolism. Proteins placed by automatic annotation (unreviewed entries).

Sub-pathway: ppGpp from GDP
Step 1 of 1: guanosine-3',5'-bis(diphosphate) 3'-diphosphatase (EC 3.1.7.2). Genes: QS62_07385 (A0A1A7NUH8)
  guanosine 3',5'-bis(diphosphate) + H2O = GDP + diphosphate + H(+) [RHEA:14253]
